Sulfur metabolism - Mycobacterium branderi
KEGG pathway mbrd00920
Organism: Mycobacterium branderi (Prokaryotes > Bacteria > Actinomycetota > Mycobacterium)
Projected from a reference pathway through KEGG orthologs, so not all of it need apply to this organism.
Class: Metabolism > Energy metabolism

[Assimilatory sulfate reduction, sulfate => H2S (module M00176, complete in this genome)]
1. Sulfate <=> Adenylyl sulfate. ATP + Sulfate <=> Diphosphate + Adenylyl sulfate (R00529, EC 2.7.7.4). Catalysed by bifunctional enzyme CysN/CysC: cysNC (MBRA_30700); sulfate adenylyltransferase subunit 2: cysD (MBRA_30690).
2. Adenylyl sulfate => 3'-Phosphoadenylyl sulfate. ATP + Adenylyl sulfate <=> ADP + 3'-Phosphoadenylyl sulfate (R00509, EC 2.7.1.25). Catalysed by bifunctional enzyme CysN/CysC: cysNC.
3. 3'-Phosphoadenylyl sulfate => Sulfite. Thioredoxin + 3'-Phosphoadenylyl sulfate <=> Thioredoxin disulfide + Sulfite + Adenosine 3',5'-bisphosphate (R02021, EC 1.8.4.8). Catalysed by phosphoadenosine phosphosulfate reductase: cysH (MBRA_34200).
4. Sulfite <=> Hydrogen sulfide. Hydrogen sulfide + 6 Oxidized ferredoxin + 3 H2O <=> Sulfite + 6 Reduced ferredoxin + 6 H+ (R00859, EC 1.8.7.1). Catalysed by sulfite reductase (ferredoxin): sir (MBRA_34210).

[Cysteine biosynthesis, serine => cysteine (module M00021, complete in this genome)]
1. L-Serine => O-Acetyl-L-serine. L-Serine + Acetyl-CoA <=> O-Acetyl-L-serine + CoA (R00586, EC 2.3.1.30). Catalysed by serine O-acetyltransferase: MBRA_26260, MBRA_26270.
2. O-Acetyl-L-serine + Hydrogen sulfide => L-Cysteine. O-Acetyl-L-serine + Hydrogen sulfide <=> L-Cysteine + Acetate (R00897, EC 2.5.1.47). Catalysed by cysteine synthase: MBRA_18580.

[Further reactions]
  3'-Phosphoadenylyl sulfate => Adenylyl sulfate. 3'-Phosphoadenylyl sulfate + H2O <=> Adenylyl sulfate + Orthophosphate (R00508, EC 3.1.3.7). Catalysed by 3'(2'), 5'-bisphosphate nucleotidase: MBRA_30710, cysQ (MBRA_36870); bifunctional oligoribonuclease and PAP phosphatase NrnA: nrnA (MBRA_46410).
  Sulfite => Sulfate. Sulfite + Oxygen + H2O <=> Sulfate + Hydrogen peroxide (R00533, EC 1.8.3.1). Catalysed by sulfite oxidase: MBRA_30760.
  O-Succinyl-L-homoserine + Hydrogen sulfide => Succinate + L-Homocysteine. O-Succinyl-L-homoserine + Hydrogen sulfide <=> L-Homocysteine + Succinate (R01288, EC 2.5.1.48, 2.5.1.-). Catalysed by cystathionine gamma-synthase: metB (MBRA_27070); O-succinylhomoserine sulfhydrylase: metZ (MBRA_10990).
  Methanethiol => Hydrogen sulfide. Methanethiol + Oxygen + H2O <=> Hydrogen sulfide + Formaldehyde + Hydrogen peroxide (R01851, EC 1.8.3.4). Catalysed by methanethiol oxidase: MBRA_08400.
  Methanethiol => Dimethyl sulfide. S-Adenosyl-L-methionine + Methanethiol <=> S-Adenosyl-L-homocysteine + Dimethyl sulfide (R11546, EC 2.1.1.334). Catalysed by methanethiol S-methyltransferase: MBRA_35960.
  Thiosulfate => Sulfite. Thiosulfate + Cyanide ion <=> Sulfite + Thiocyanate (R01931, EC 2.8.1.1). Catalysed by thiosulfate/3-mercaptopyruvate sulfurtransferase: sseA (MBRA_03940), MBRA_19910, MBRA_22150.
  L-Homoserine => O-Succinyl-L-homoserine. Succinyl-CoA + L-Homoserine <=> CoA + O-Succinyl-L-homoserine (R01777, EC 2.3.1.46). Catalysed by homoserine O-acetyltransferase/O-succinyltransferase: metX (MBRA_04660).
  Alkanesulfonate => Sulfite. Alkanesulfonate + Reduced FMN + Oxygen <=> Aldehyde + FMN + Sulfite + H2O (R07210, EC 1.14.14.5). Catalysed by FMN reductase: MBRA_23120; alkanesulfonate monooxygenase: MBRA_15830.
  Methanesulfonic acid => Sulfite. Methanesulfonic acid + Reduced FMN + Oxygen <=> FMN + Sulfite + H2O + Formaldehyde (R10206, EC 1.14.14.34, 1.14.14.5). Catalysed by FMN reductase: MBRA_23120; alkanesulfonate monooxygenase: MBRA_15830.

[Other genes on the map]
  subI (MBRA_34150): sulfate ABC transporter substrate-binding protein [K23163]
  cysT (MBRA_34160): sulfate ABC transporter permease subunit CysT [K02046]
  cysW (MBRA_34170): sulfate ABC transporter permease CysW [K02047]
  cysA (MBRA_34180): sulfate/thiosulfate import ATP-binding protein CysA [K02045; EC 7.3.2.3]
  MBRA_40010: ABC transporter substrate-binding protein [K15553]
  MBRA_43390: putative nitrate ABC transporter, periplasmic protein [K15553]
  MBRA_37370: ABC transporter permease [K15554]
  MBRA_43380: putative nitrate ABC transporter, permease protein [K15554]
  ssuB (MBRA_37380): aliphatic sulfonates import ATP-binding protein SsuB [K15555; EC 7.6.2.14]
  MBRA_43370: putative nitrate ABC transporter, ATP-binding protein [K15555; EC 7.6.2.14]

[Modules complete in this genome]
  Cysteine biosynthesis, serine => cysteine (M00021)
  Assimilatory sulfate reduction, sulfate => H2S (M00176)
